One subsystem of EMBL GEMs Desulfobacter vibrioformis DSM 8776, a genome-scale metabolic model of Desulfobacter vibrioformis DSM 8776: 105 reactions and 89 genes.
The model file names no subsystems; reactions are grouped by the subsystem or pathway that their identifiers have in BiGG, VMH, KEGG or MetaCyc, so a group may be only a fragment of its pathway.

- 4-amino-4-deoxychorismate → 4-Aminobenzoate + H+ + Pyruvate in the cytosol. 4-aminobenzoate synthase (EC 4.1.3.38), encoded by WP_035237414.1.
- 4-Aminobenzoate + 6-hydroxymethyl-dihydropterin pyrophosphate → Dihydropteroate + Diphosphate in the cytosol. Dihydropteroate synthase (EC 2.5.1.15), no gene assigned.
- ATP + Dihydropteroate + L-Glutamate → ADP + 7,8-Dihydrofolate + H+ + Phosphate in the cytosol. Dihydrofolate synthase (EC 6.3.2.17), encoded by WP_035236765.1 or WP_035240104.1.
- 7,8-Dihydrofolate + H+ + NADPH ⇌ NADP+ + 5,6,7,8-Tetrahydrofolate in the cytosol. Dihydrofolate reductase (EC 1.5.1.3), encoded by WP_035236235.1 or WP_035238713.1.
- Glyceraldehyde 3-phosphate + H+ + Pyruvate → CO2 + 1-deoxy-D-xylulose 5-phosphate in the cytosol. 1-deoxy-D-xylulose 5-phosphate synthase (EC 2.2.1.7), encoded by WP_035238850.1.
- 1-deoxy-D-xylulose 5-phosphate + H+ + NADPH → 2-C-methyl-D-erythritol 4-phosphate + NADP+ in the cytosol. 1-deoxy-D-xylulose reductoisomerase (EC 1.1.1.267), encoded by WP_035236824.1.
- 2-C-methyl-D-erythritol 4-phosphate + CTP + H+ → 4-(cytidine 5'-diphospho)-2-C-methyl-D-erythritol + Diphosphate in the cytosol. 2-C-methyl-D-erythritol 4-phosphate cytidylyltransferase (EC 2.7.7.60), encoded by WP_035236728.1.
- 4-(cytidine 5'-diphospho)-2-C-methyl-D-erythritol + ATP → 2-phospho-4-(cytidine 5'-diphospho)-2-C-methyl-D-erythritol + ADP + H+ in the cytosol. 4-(cytidine 5'-diphospho)-2-C-methyl-D-erythritol kinase (EC 2.7.1.148), no gene assigned.
- 2-phospho-4-(cytidine 5'-diphospho)-2-C-methyl-D-erythritol → 2-C-methyl-D-erythritol 2,4-cyclodiphosphate + CMP in the cytosol. 2-C-methyl-D-erythritol 2,4-cyclodiphosphate synthase (EC 4.6.1.12), encoded by WP_035241841.1.
- 2-C-methyl-D-erythritol 2,4-cyclodiphosphate + NADH → 1-hydroxy-2-methyl-2-(E)-butenyl 4-diphosphate + H2O + NAD+ in the cytosol. 2C-methyl-D-erythritol 2,4 cyclodiphosphate dehydratase, encoded by WP_035241522.1.
- H+ + 1-hydroxy-2-methyl-2-(E)-butenyl 4-diphosphate + NADH → Dimethylallyl diphosphate + H2O + NAD+ in the cytosol. 1-hydroxy-2-methyl-2-(E)-butenyl 4-diphosphate reductase (dmpp) (EC 1.17.1.2), encoded by WP_035236898.1 or WP_035237592.1.
- Dimethylallyl diphosphate + Isopentenyl diphosphate → Geranyl diphosphate + Diphosphate in the cytosol. Dimethylallyltranstransferase (EC 2.5.1.1), encoded by WP_035238851.1 or WP_035240083.1.
- Geranyl diphosphate + Isopentenyl diphosphate → Farnesyl diphosphate + Diphosphate in the cytosol. Geranyltranstransferase (EC 2.5.1.10), encoded by WP_035238851.1 or WP_035240083.1.
- Farnesyl diphosphate + 5 Isopentenyl diphosphate → All-trans-Octaprenyl diphosphate + 5 Diphosphate in the cytosol. Octaprenyl pyrophosphate synthase (EC 2.5.1.90), encoded by WP_035240083.1.
- 1,4-Dihydroxy-2-naphthoate + All-trans-Octaprenyl diphosphate → 2-Demethylmenaquinone 8 + CO2 + H+ + Diphosphate in the cytosol. 1,4-dihydroxy-2-naphthoate octaprenyltransferase, encoded by WP_035237399.1.
- 2-Demethylmenaquinone 8 + S-Adenosyl-L-methionine → S-Adenosyl-L-homocysteine + H+ + Menaquinone 8 in the cytosol. S-adenosylmethione:2-demethylmenaquinone methyltransferase, encoded by WP_035241769.1.
- 1,4-Dihydroxy-2-naphthoate + H+ + All-trans-Octaprenyl diphosphate → 2-Demethylmenaquinol 8 + CO2 + Diphosphate in the cytosol. 1,4-dihydroxy-2-naphthoate octaprenyltransferase (EC 2.5.1.74), encoded by WP_035237399.1.
- 2-Demethylmenaquinol 8 + S-Adenosyl-L-methionine → S-Adenosyl-L-homocysteine + H+ + Menaquinol 8 in the cytosol. S-adenosylmethione:2-demthylmenaquinole methyltransferase (menaquinone 8) (EC 2.1.1.163), encoded by WP_035239446.1 or WP_035241769.1 or WP_084691783.1.
- Farnesyl diphosphate + 8 Isopentenyl diphosphate → 8 Diphosphate + Undecaprenyl diphosphate in the cytosol. Undecaprenyl diphosphate synthase (EC 2.5.1, 2.5.1.31, 2.5.1.), encoded by WP_084691718.1.
- H+ + 1-hydroxy-2-methyl-2-(E)-butenyl 4-diphosphate + NADH → H2O + Isopentenyl diphosphate + NAD+ in the cytosol. 1-hydroxy-2-methyl-2-(E)-butenyl 4-diphosphate reductase (ipdp) (EC 1.17.1.2), encoded by WP_035236898.1 or WP_035237592.1.
- 1-deoxy-D-xylulose 5-phosphate + NAD+ + O-Phospho-4-hydroxy-L-threonine → CO2 + H+ + 2 H2O + NADH + Pyridoxine 5'-phosphate + Phosphate in the cytosol. Pyridoxine 5'-phosphate synthase, encoded by WP_035238734.1 and WP_035240611.1.
- O2 + Pyridoxine 5'-phosphate → Hydrogen peroxide + Pyridoxal 5'-phosphate in the cytosol. Pyridoxine 5'-phosphate oxidase (EC 1.4.3.5), encoded by WP_035235681.1.
- D-Alanine + Pyridoxal 5'-phosphate → Pyridoxamine 5'-phosphate + Pyruvate in the cytosol. D-alanine transaminase, no gene assigned.
- H2O + O2 + Pyridoxamine 5'-phosphate → Hydrogen peroxide + Ammonium + Pyridoxal 5'-phosphate in the cytosol. Pyridoxamine 5'-phosphate oxidase (EC 1.4.3.5), encoded by WP_035235681.1.
- ATP + L-Cysteine + 1-deoxy-D-xylulose 5-phosphate + L-Tyrosine → 4-Methyl-5-(2-phosphoethyl)-thiazole + L-Alanine + AMP + CO2 + H+ + H2O + Diphosphate + 4-Hydroxy-benzyl alcohol in the cytosol. Thiazole phosphate synthesis, encoded by WP_035242094.1 or WP_035242097.1.
- 2-Methyl-4-amino-5-hydroxymethylpyrimidine diphosphate + 4-Methyl-5-(2-phosphoethyl)-thiazole + H+ → Diphosphate + Thiamin monophosphate in the cytosol. Thiamine-phosphate diphosphorylase (EC 2.5.1.3), encoded by WP_035239161.1 or WP_035239638.1.
- ATP + Thiamin monophosphate → ADP + Thiamine diphosphate in the cytosol. Thiamine-phosphate kinase (EC 2.7.4.16), no gene assigned.
- ATP + Dehydroglycine + 1-deoxy-D-xylulose 5-phosphate + H+ + IscS with bound sulfur + NADPH → 4-Methyl-5-(2-phosphoethyl)-thiazole + AMP + CO2 + 2 H2O + IscS sulfur acceptor protein + NADP+ + Diphosphate in the cytosol. Thiazole phosphate synthesis, no gene assigned.
- L-Cysteine + IscS sulfur acceptor protein → L-Alanine + IscS with bound sulfur in the cytosol. ISC Cysteine desulfuration, encoded by WP_035236543.1.
- [2Fe-1S] desulfurated iron-sulfur cluster + IscS with bound sulfur + IscU scaffold protein → 4 H+ + IscS sulfur acceptor protein + IscU with bound [2Fe-2S] cluster in the cytosol. ISC [2Fe-2S] regeneration, encoded by WP_035236543.1 and WP_035236544.1.
- FADH2 + 2 Fe2+ + 2 IscS with bound sulfur + IscU with bound [2Fe-2S] cluster → FAD + 6 H+ + 2 IscS sulfur acceptor protein + IscU with two bound [2Fe-2S] clusters in the cytosol. ISC [2Fe-2S] Synthesis II, encoded by WP_035236543.1 and WP_035236544.1.
- FADH2 + 2 H+ + IscU with two bound [2Fe-2S] clusters → FAD + IscU with bound [4Fe-4S] cluster in the cytosol. ISC [4Fe-4S] Reduction, encoded by WP_051958027.1 or (WP_035236543.1 and WP_035236544.1).
- 4 H+ + IscU with bound [4Fe-4S] cluster → [4Fe-4S] iron-sulfur cluster + IscU scaffold protein in the cytosol. ISC [4Fe-4S] Transfer, encoded by WP_035236543.1 and WP_035236544.1.
- [4Fe-4S] iron-sulfur cluster + 2 S-Adenosyl-L-methionine + H+ + NAD+ + Octanoate (protein bound) → [2Fe-2S] iron-sulfur cluster + 2 5'-Deoxyadenosine + 2 Fe2+ + Lipoate (protein bound) + 2 L-Methionine + NADH in the cytosol. Lipoate synthase, encoded by WP_051958016.1.
- [2Fe-2S] iron-sulfur cluster + S-Adenosyl-L-methionine + Dethiobiotin → [2Fe-1S] desulfurated iron-sulfur cluster + Biotin + 5'-Deoxyadenosine + H+ + L-Methionine in the cytosol. Biotin synthase, encoded by WP_035239203.1.
- Dethiobiotin + 2 Sulfur ⇌ Biotin + Hydrogen sulfide in the cytosol. Biotin synthase (EC 2.8.1.6), no gene assigned.
- 5'-Deoxyadenosine + H2O → 5'-deoxyribose + Adenine in the cytosol. 5'-deoxyadenosine nuclosidase, no gene assigned.
- Fe2+ + Sirohydrochlorin → 3 H+ + Siroheme in the cytosol. Sirohydrochlorin ferrochelatase (EC 4.99.1.4), encoded by WP_035238706.1.
- 4 H+ + IscU with bound [2Fe-2S] cluster → [2Fe-2S] iron-sulfur cluster + IscU scaffold protein in the cytosol. ISC [2Fe-2S] Transfer, encoded by WP_035236543.1 and WP_035236544.1.
- 5-amino-1-(5-phospho-D-ribosyl)imidazole + H2O + NAD+ → 4-Amino-2-methyl-5-phosphomethylpyrimidine + 2 Formate + 3 H+ + NADH in the cytosol. 4-amino-2-methyl-5-phosphomethylpyrimidine synthetase, encoded by WP_035242690.1.
- 4-Amino-2-methyl-5-phosphomethylpyrimidine + ATP → 2-Methyl-4-amino-5-hydroxymethylpyrimidine diphosphate + ADP in the cytosol. Phosphomethylpyrimidine kinase (EC 2.7.4.7), encoded by WP_035239161.1.
- L-Aspartate + H+ → Beta-Alanine + CO2 in the cytosol. Aspartate 1-decarboxylase (EC 4.1.1.15), encoded by WP_051958061.1.
- Beta-Alanine + ATP + (R)-Pantoate → AMP + H+ + (R)-Pantothenate + Diphosphate in the cytosol. Pantothenate synthase (EC 6.3.2.1), encoded by WP_035235518.1.
- ATP + (R)-Pantothenate → D-4'-Phosphopantothenate + ADP + H+ in the cytosol. Pantothenate kinase (EC 2.7.1.33), encoded by WP_035240100.1.
- L-Aspartate + Ubiquinone-8 → H+ + Iminoaspartate + Ubiquinol-8 in the cytosol. L-aspartate oxidase, no gene assigned.
- Dihydroxyacetone phosphate + Iminoaspartate → 2 H2O + Phosphate + Quinolinate in the cytosol. Quinolinate synthase (EC 2.5.1.72), encoded by WP_035236139.1.
- 2 H+ + 5-Phospho-alpha-D-ribose 1-diphosphate + Quinolinate → CO2 + Nicotinate D-ribonucleotide + Diphosphate in the cytosol. Nicotinate-nucleotide diphosphorylase (carboxylating) (EC 2.4.2.19), encoded by WP_035241011.1.
- Chorismate → 4-Hydroxybenzoate + Pyruvate in the cytosol. Chorismate pyruvate lyase (EC 4.1.3.40), encoded by WP_035237439.1.
- D-Ribulose 5-phosphate → 3,4-dihydroxy-2-butanone 4-phosphate + Formate + H+ in the cytosol. 3,4-Dihydroxy-2-butanone-4-phosphate synthase (EC 4.1.99.12), encoded by WP_035237450.1 or WP_035242618.1.
- 4-(1-D-Ribitylamino)-5-aminouracil + 3,4-dihydroxy-2-butanone 4-phosphate → 6,7-Dimethyl-8-(1-D-ribityl)lumazine + 2 H2O + Phosphate in the cytosol. Riboflavin synthase (EC 2.5.1.78), encoded by WP_035242619.1 or (WP_035242616.1 and WP_035242619.1).
- 2 6,7-Dimethyl-8-(1-D-ribityl)lumazine → 4-(1-D-Ribitylamino)-5-aminouracil + Riboflavin in the cytosol. Riboflavin synthase (EC 2.5.1.9), encoded by WP_035242616.1 or (WP_035242616.1 and WP_035242619.1).
- H+ + NADH + Riboflavin → NAD+ + Reduced riboflavin in the cytosol. Flavin reductase (NAD) (EC 1.5.1.41), encoded by WP_035237845.1.
- ATP + Riboflavin → ADP + FMN + H+ in the cytosol. Riboflavin kinase (EC 2.7.1.26), encoded by WP_035237669.1.
- ATP + FMN + H+ → FAD + Diphosphate in the cytosol. FMN adenylyltransferase (EC 2.7.7.2), encoded by WP_035237669.1.
- FMN + H+ + NADH → Reduced FMN + NAD+ in the cytosol. FMN reductase (EC 1.5.1.42), encoded by WP_035236152.1 or WP_035237368.1.
- FMN + H+ + NADPH → Reduced FMN + NADP+ in the cytosol. FMN reductase (EC 1.5.1.39), encoded by WP_035237368.1.
- 2,3-dihydroxybenzoylserine + H2O → 2,3-Dihydroxybenzoate + L-Serine in the cytosol. 2,3-dihydroxybenzoylserine hydrolase, no gene assigned.
- 2,3-Dihydroxybenzoate + ATP + H+ → (2,3-Dihydroxybenzoyl)adenylate + Diphosphate in the cytosol. 2,3-dihydroxybenzoate adenylate synthase (EC 2.7.7.58), no gene assigned.
- 3 (2,3-Dihydroxybenzoyl)adenylate + 3 L-seryl-AMP → 6 AMP + Enterochelin + 6 H+ in the cytosol. Enterochelin synthase, no gene assigned.
- ATP + H+ + L-Serine ⇌ Diphosphate + L-seryl-AMP in the cytosol. (L-seryl)adenylate synthase, encoded by WP_035238956.1.
- D-Erythrose 4-phosphate + H2O + NAD+ ⇌ 4-Phospho-D-erythronate + 2 H+ + NADH in the cytosol. Erythrose 4-phosphate dehydrogenase (EC 1.2.1.72), encoded by WP_035238389.1 or WP_035239781.1.
- 4-Phospho-D-erythronate + NAD+ ⇌ H+ + NADH + 2-Oxo-3-hydroxy-4-phosphobutanoate in the cytosol. Erythronate 4-phosphate (4per) dehydrogenase (EC 1.1.1.290), encoded by WP_035236530.1.
- L-Glutamate + 2-Oxo-3-hydroxy-4-phosphobutanoate ⇌ 2-Oxoglutarate + O-Phospho-4-hydroxy-L-threonine in the cytosol. O-Phospho-4-hydroxy-L-threonine:2-oxoglutarate aminotransferase (EC 2.6.1.52), encoded by WP_035236531.1.
- FAD + H+ + NADH → FADH2 + NAD+ in the cytosol. FAD reductase (EC 1.5.1.45), encoded by WP_035239635.1.
- ATP + GDP → AMP + H+ + Guanosine 3',5'-bis(diphosphate) in the cytosol. GDP diphosphokinase (EC 2.7.6.5), encoded by WP_035241527.1.
- H2O + Guanosine 3',5'-bis(diphosphate) → GDP + Diphosphate in the cytosol. Guanosine-3',5'-bis(diphosphate) 3'-diphosphatase (EC 3.1.7.2), encoded by WP_035238726.1.
- GTP + H2O → 2-Amino-4-hydroxy-6-(erythro-1,2,3-trihydroxypropyl)dihydropteridine triphosphate + Formate + H+ in the cytosol. GTP cyclohydrolase I (EC 3.5.4.16), encoded by WP_035238283.1 or WP_084691905.1.
- 2-Amino-4-hydroxy-6-(erythro-1,2,3-trihydroxypropyl)dihydropteridine triphosphate + H2O → Dihydroneopterin monophosphate + H+ + Diphosphate in the cytosol. Dihydroneopterin triphosphate pyrophosphatase (EC 3.6.1.67), encoded by WP_035235730.1 or WP_035236540.1.
- Dihydroneopterin monophosphate + H2O → Dihydroneopterin + Phosphate in the cytosol. Dihydroneopterin monophosphate dephosphorylase (EC 3.6.1.-), encoded by WP_035236540.1.
- Dihydroneopterin ⇌ 6-hydroxymethyl dihydropterin + Glycolaldehyde in the cytosol. Dihydroneopterin aldolase reversible (EC 4.1.2.25), encoded by WP_035242462.1.
- 6-hydroxymethyl dihydropterin + ATP → 6-hydroxymethyl-dihydropterin pyrophosphate + AMP + H+ in the cytosol. 6-hydroxymethyl-dihydropterin pyrophosphokinase (EC 2.7.6.3), encoded by WP_035242464.1.
- GTP + 3 H2O → 2,5-Diamino-6-(ribosylamino)-4-(3H)-pyrimidinone 5'-phosphate + Formate + 2 H+ + Diphosphate in the cytosol. GTP cyclohydrolase II (25drapp) (EC 3.5.4.25), encoded by WP_035242618.1.
- 2,5-Diamino-6-(ribosylamino)-4-(3H)-pyrimidinone 5'-phosphate + H+ + H2O → 5-Amino-6-(5'-phosphoribosylamino)uracil + Ammonium in the cytosol. Diaminohydroxyphosphoribosylaminopryrimidine deaminase (25drapp) (EC 3.5.4.26), encoded by WP_035242614.1.
- 5-Amino-6-(5'-phosphoribosylamino)uracil + H+ + NADPH → 5-Amino-6-(5'-phosphoribitylamino)uracil + NADP+ in the cytosol. 5-amino-6-(5-phosphoribosylamino)uracil reductase (EC 1.1.1.193), encoded by WP_035242614.1.
- 5-Amino-6-(5'-phosphoribitylamino)uracil + H2O → 4-(1-D-Ribitylamino)-5-aminouracil + Phosphate in the cytosol. Pyrimidine phosphatase (EC 3.1.3.-), no gene assigned.
- ATP + GTP → AMP + Guanosine 3'-diphosphate 5'-triphosphate + H+ in the cytosol. GTP diphosphokinase (EC 2.7.6.5), encoded by WP_035239514.1 or WP_035241527.1.
- Guanosine 3'-diphosphate 5'-triphosphate + H2O → GTP + Diphosphate in the cytosol. Guanosine 3'-diphosphate 5'-triphosphate 3'-diphosphatase (EC 3.1.7.2), encoded by WP_035238726.1.
- 4-Amino-5-hydroxymethyl-2-methylpyrimidine + ATP → 4-Amino-2-methyl-5-phosphomethylpyrimidine + ADP + H+ in the cytosol. Hydroxymethylpyrimidine kinase (ATP) (EC 2.7.1.49), encoded by WP_035239161.1.
- Chorismate ⇌ Isochorismate in the cytosol. Isochorismate synthase (EC 5.4.4.2), encoded by WP_035239610.1.
- H+ + Octanoyl-ACP (n-C8:0ACP) → Acyl carrier protein + Octanoate (protein bound) in the cytosol. Lipoyl(octanoyl) transferase, encoded by WP_035239193.1.
- 3-Methyl-2-oxobutanoate + H2O + 5,10-Methylenetetrahydrofolate → 2-Dehydropantoate + 5,6,7,8-Tetrahydrofolate in the cytosol. 3-methyl-2-oxobutanoate hydroxymethyltransferase (EC 2.1.2.11), encoded by WP_035237117.1.
- 2-Dehydropantoate + H+ + NADPH → NADP+ + (R)-Pantoate in the cytosol. 2-dehydropantoate 2-reductase (EC 1.1.1.169), encoded by WP_035235188.1 or WP_035238194.1.
- H2O + NAD+ → AMP + 2 H+ + NMN in the cytosol. NAD diphosphatase (EC 3.6.1.9), encoded by WP_035237398.1 or WP_051957807.1.
- ATP + H+ + NMN → NAD+ + Diphosphate in the cytosol. Nicotinamide-nucleotide adenylyltransferase (EC 2.7.7.18), encoded by WP_035237398.1 or WP_035238573.1.
- ATP + NAD+ → ADP + H+ + NADP+ in the cytosol. NAD kinase (EC 2.7.1.23), encoded by WP_035235838.1.
- H2O + NAD+ → ADPribose + H+ + Nicotinamide in the cytosol. NAD nucleosidase (EC 3.5.1.-), no gene assigned.
- H2O + Nicotinamide → Nicotinate + Ammonium in the cytosol. Nicotinamidase (EC 3.5.1.19), encoded by WP_035235234.1.
- ATP + Deamino-NAD+ + Ammonium → AMP + H+ + NAD+ + Diphosphate in the cytosol. NAD synthase (nh3) (EC 6.3.1.5), encoded by WP_035235903.1.
- N-((R)-4-Phosphopantothenoyl)-L-cysteine + H+ → CO2 + Pantetheine 4'-phosphate in the cytosol. Phosphopantothenoylcysteine decarboxylase (EC 4.1.1.36), encoded by WP_035242483.1.
- ATP + H+ + Pantetheine 4'-phosphate → Dephospho-CoA + Diphosphate in the cytosol. Pantetheine-phosphate adenylyltransferase (EC 2.7.7.3), encoded by WP_035236055.1.
- ATP + Dephospho-CoA → ADP + CoA + H+ in the cytosol. Dephospho-CoA kinase (EC 2.7.1.24), encoded by WP_035236808.1.
- 2-Succinyl-6-hydroxy-2,4-cyclohexadiene-1-carboxylate → H2O + O-Succinylbenzoate in the cytosol. O-succinylbenzoate-CoA synthase (EC 4.2.1.113), encoded by WP_084691827.1.
- ATP + CoA + O-Succinylbenzoate → AMP + Diphosphate + O-Succinylbenzoyl-CoA in the cytosol. O-succinylbenzoate-CoA ligase (EC 6.2.1.26), encoded by WP_035238675.1 or WP_051958044.1.
- H+ + O-Succinylbenzoyl-CoA → 1,4-dihydroxy-2-napthoyl-CoA + H2O in the cytosol. 1,4-dihydroxy-2-napthoyl-CoA synthase, encoded by WP_035239607.1.
- 1,4-dihydroxy-2-napthoyl-CoA + H2O → CoA + 1,4-Dihydroxy-2-naphthoate + H+ in the cytosol. 1,4-dihydroxy-2-napthoyl-CoA thioesterase, encoded by WP_051958018.1.
- O-Succinylbenzoyl-CoA → CoA + 1,4-Dihydroxy-2-naphthoate in the cytosol. Naphthoate synthase (EC 4.1.3.36), encoded by WP_035239607.1.
- S-Adenosyl-L-methionine + NADPH + L-Tyrosine → P-Cresol + 5'-Deoxyadenosine + Dehydroglycine + H+ + L-Methionine + NADP+ in the cytosol. Tyrosine lyase (EC 4.1.99.19), encoded by WP_035242097.1.
- L-Glutamate 1-semialdehyde ⇌ 5-Amino-4-oxopentanoate in the cytosol. Glutamate-1-semialdehyde aminotransferase (EC 5.4.3.8), encoded by WP_035237697.1 or WP_084691685.1.
- 2 5-Amino-4-oxopentanoate → H+ + 2 H2O + Porphobilinogen in the cytosol. Porphobilinogen synthase (EC 4.2.1.24), encoded by WP_035239790.1.
- H2O + 4 Porphobilinogen → Hydroxymethylbilane + 4 Ammonium in the cytosol. Hydroxymethylbilane synthase (EC 4.3.1.8), encoded by WP_035235663.1.
- Hydroxymethylbilane → H2O + Uroporphyrinogen III in the cytosol. Uroporphyrinogen-III synthase (EC 4.2.1.75), encoded by WP_035235662.1.
- 2 S-Adenosyl-L-methionine + Uroporphyrinogen III → 2 S-Adenosyl-L-homocysteine + Dihydrosirohydrochlorin + H+ in the cytosol. Uroporphyrinogen methyltransferase (EC 2.1.1.107), encoded by WP_035235662.1 or WP_035238706.1.
- Dihydrosirohydrochlorin + NAD+ → H+ + NADH + Sirohydrochlorin in the cytosol. Sirohydrochlorin dehydrogenase (NAD) (EC 1.3.1.76), encoded by WP_035238706.1.
- L-Glutamyl-tRNA(Glu) + H+ + NADPH → L-Glutamate 1-semialdehyde + NADP+ + TRNA (Glu) in the cytosol. Glutamyl-tRNA reductase (EC 1.2.1.70), encoded by WP_035238704.1.
- ATP + L-Glutamate + TRNA (Glu) → AMP + L-Glutamyl-tRNA(Glu) + Diphosphate in the cytosol. Glutamyl-tRNA synthetase (EC 6.1.1.24), encoded by WP_035242601.1.

Genes: WP_035237414.1, WP_035239446.1, WP_035241769.1, WP_084691783.1, WP_035242690.1, WP_035242614.1, WP_051958061.1, WP_035239203.1, WP_035237439.1, WP_035237450.1, WP_035242618.1, WP_035236235.1, WP_035238713.1, WP_035236765.1, WP_035240104.1, WP_035237399.1, WP_035239607.1, WP_051958018.1, WP_035242462.1, WP_035238851.1, WP_035240083.1, WP_035236898.1, WP_035237592.1, WP_035236540.1, WP_035235730.1, WP_035236808.1, WP_035235188.1, WP_035238194.1, WP_035236824.1, WP_035238850.1, WP_035238389.1, WP_035239781.1, WP_035239635.1, WP_035237845.1, WP_035237669.1, WP_035236152.1, WP_035237368.1, WP_035237697.1, WP_084691685.1, WP_035241527.1, WP_035238726.1, WP_035238704.1, WP_035242601.1, WP_035238283.1, WP_084691905.1, WP_035239514.1, WP_035235663.1, WP_035239161.1, WP_035242464.1, WP_035236543.1, WP_035236544.1, WP_051958027.1, WP_035239610.1, WP_035239193.1, WP_051958016.1, WP_035241522.1, WP_035241841.1, WP_035236728.1, WP_035237117.1, WP_035237398.1, WP_051957807.1, WP_035235838.1, WP_035235903.1, WP_035238573.1, WP_035235234.1, WP_035241011.1, WP_035236531.1, WP_035235518.1, WP_035235681.1, WP_035238734.1, WP_035240611.1, WP_035236530.1, WP_035240100.1, WP_035239790.1, WP_035242483.1, WP_035236055.1, WP_035236139.1, WP_035242619.1, WP_035242616.1, WP_035238956.1, WP_035238706.1, WP_035238675.1, WP_051958044.1, WP_084691827.1, WP_035242094.1, WP_035242097.1, WP_035239638.1, WP_084691718.1, WP_035235662.1

Subsystem: Cofactor and Prosthetic Group Biosynthesis